# Inositol phosphate metabolism - Sulfidibacter corallicola
KEGG pathway scor00562
Organism: Sulfidibacter corallicola (Prokaryotes > Bacteria > Acidobacteriota > Sulfidibacter)
Genes are placed on KEGG's reference pathway by orthology. The organism may not use every step.
Class: Metabolism > Carbohydrate metabolism

Reactions
* 1D-myo-Inositol 3-phosphate => myo-Inositol. 1D-myo-Inositol 3-phosphate + H2O <=> myo-Inositol + Orthophosphate (R01187, EC 3.1.3.25). Catalysed by myo-inositol-1(or 4)-monophosphatase: J3U87_17960.
* 1-Phosphatidyl-D-myo-inositol => Inositol 1-phosphate. 1-Phosphatidyl-D-myo-inositol + H2O <=> Inositol 1-phosphate + 1,2-Diacyl-sn-glycerol (R03332, EC 3.1.4.3). Catalysed by phospholipase C: J3U87_08035.
* Inositol 1-phosphate => myo-Inositol. Inositol 1-phosphate + H2O <=> myo-Inositol + Orthophosphate (R01185, EC 3.1.3.25). Catalysed by myo-inositol-1(or 4)-monophosphatase: J3U87_17960.
* 3-Oxopropanoate => Acetyl-CoA. 3-Oxopropanoate + CoA + NAD+ <=> Acetyl-CoA + CO2 + NADH + H+ (R00705, EC 1.2.1.18, 1.2.1.27). Catalysed by malonate-semialdehyde dehydrogenase (acetylating) / methylmalonate-semialdehyde dehydrogenase: mmsA (J3U87_03400).
* 3-Oxopropanoate => Acetyl-CoA. 3-Oxopropanoate + CoA + NADP+ <=> Acetyl-CoA + CO2 + NADPH + H+ (R00706, EC 1.2.1.18). Catalysed by malonate-semialdehyde dehydrogenase (acetylating) / methylmalonate-semialdehyde dehydrogenase: mmsA.
* Glycerone phosphate => D-Glyceraldehyde 3-phosphate. D-Glyceraldehyde 3-phosphate <=> Glycerone phosphate (R01015, EC 5.3.1.1). Catalysed by triosephosphate isomerase (TIM): tpiA (J3U87_18475).
* myo-Inositol 4-phosphate => myo-Inositol. myo-Inositol 4-phosphate + H2O <=> myo-Inositol + Orthophosphate (R01186, EC 3.1.3.25). Catalysed by myo-inositol-1(or 4)-monophosphatase: J3U87_17960.
